Dioxin degradation - Halioglobus maricola
KEGG pathway halc00621
Organism: Halioglobus maricola (Prokaryotes > Bacteria > other Gammaproteobacteria > Halioglobus)
Projected from a reference pathway through KEGG orthologs, so not all of it need apply to this organism.
Class: Metabolism > Xenobiotics biodegradation and metabolism

[Reactions]
2-Hydroxy-2,4-pentadienoate => 4-Hydroxy-2-oxopentanoate. 2-Hydroxy-2,4-pentadienoate + H2O <=> 4-Hydroxy-2-oxopentanoate (R02601, EC 4.2.1.80). Catalysed by 2-oxopent-4-enoate/cis-2-oxohex-4-enoate hydratase: EY643_13295.
4-Hydroxy-2-oxopentanoate => Pyruvate + Acetaldehyde. Acetaldehyde + Pyruvate <=> 4-Hydroxy-2-oxopentanoate (R00750, EC 4.1.3.39). Catalysed by 4-hydroxy-2-oxovalerate/4-hydroxy-2-oxohexanoate aldolase: dmpG (EY643_13285).
Acetaldehyde => Acetyl-CoA. Acetaldehyde + CoA + NAD+ <=> Acetyl-CoA + NADH + H+ (R00228, EC 1.2.1.10). Catalysed by acetaldehyde/propanal dehydrogenase: EY643_13290.
